A KEGG organism pathway
Organism: Tardibacter chloracetimidivorans (Prokaryotes > Bacteria > Alphaproteobacteria > Tardibacter)
The steps and any description are KEGG's general ones. This genome's genes are matched to them by orthology.

[Reaction sequence 1 (genes listed for only part of it)]
Step 1: D-Glyceraldehyde 3-phosphate + Pyruvate <=> 1-Deoxy-D-xylulose 5-phosphate. Pyruvate + D-Glyceraldehyde 3-phosphate <=> 1-Deoxy-D-xylulose 5-phosphate + CO2 (R05636, EC 2.2.1.7). Catalysed by 1-deoxy-D-xylulose-5-phosphate synthase: BSL82_00805.
Step 2: 1-Deoxy-D-xylulose 5-phosphate => 2-C-Methyl-D-erythritol 4-phosphate. 2-C-Methyl-D-erythritol 4-phosphate + NADP+ <=> 1-Deoxy-D-xylulose 5-phosphate + NADPH + H+ (R05688, EC 1.1.1.267). Catalysed by 1-deoxy-D-xylulose-5-phosphate reductoisomerase: BSL82_05485.
Step 3: 2-C-Methyl-D-erythritol 4-phosphate => 4-(Cytidine 5'-diphospho)-2-C-methyl-D-erythritol. 2-C-Methyl-D-erythritol 4-phosphate + CTP <=> 4-(Cytidine 5'-diphospho)-2-C-methyl-D-erythritol + Diphosphate (R05633, EC 2.7.7.60). Catalysed by 2-C-methyl-D-erythritol 4-phosphate cytidylyltransferase / 2-C-methyl-D-erythritol 2,4-cyclodiphosphate synthase: ispDF (BSL82_06215).
Step 4: 4-(Cytidine 5'-diphospho)-2-C-methyl-D-erythritol => 2-Phospho-4-(cytidine 5'-diphospho)-2-C-methyl-D-erythritol. 4-(Cytidine 5'-diphospho)-2-C-methyl-D-erythritol + ATP <=> 2-Phospho-4-(cytidine 5'-diphospho)-2-C-methyl-D-erythritol + ADP (R05634, EC 2.7.1.148). Catalysed by 4-diphosphocytidyl-2-C-methyl-D-erythritol kinase: BSL82_06430.
Step 5: 2-Phospho-4-(cytidine 5'-diphospho)-2-C-methyl-D-erythritol => 2-C-Methyl-D-erythritol 2,4-cyclodiphosphate. 2-Phospho-4-(cytidine 5'-diphospho)-2-C-methyl-D-erythritol <=> 2-C-Methyl-D-erythritol 2,4-cyclodiphosphate + CMP (R05637, EC 4.6.1.12). Catalysed by 2-C-methyl-D-erythritol 4-phosphate cytidylyltransferase / 2-C-methyl-D-erythritol 2,4-cyclodiphosphate synthase: ispDF.
Step 6: 2-C-Methyl-D-erythritol 2,4-cyclodiphosphate => 1-Hydroxy-2-methyl-2-butenyl 4-diphosphate. 2-C-Methyl-D-erythritol 2,4-cyclodiphosphate + 2 Reduced ferredoxin <=> 1-Hydroxy-2-methyl-2-butenyl 4-diphosphate + H2O + 2 Oxidized ferredoxin (R08689, EC 1.17.7.1). Catalysed by (E)-4-hydroxy-3-methylbut-2-enyl-diphosphate synthase: BSL82_16725. Alternatively: 1-Hydroxy-2-methyl-2-butenyl 4-diphosphate + H2O + Oxidized flavodoxin <=> 2-C-Methyl-D-erythritol 2,4-cyclodiphosphate + Reduced flavodoxin (R10859, EC 1.17.7.3). Catalysed by (E)-4-hydroxy-3-methylbut-2-enyl-diphosphate synthase: BSL82_16725.
Step 7: 1-Hydroxy-2-methyl-2-butenyl 4-diphosphate => Isopentenyl diphosphate. 1-Hydroxy-2-methyl-2-butenyl 4-diphosphate + 2 Reduced ferredoxin + 2 H+ <=> Isopentenyl diphosphate + 2 Oxidized ferredoxin + H2O (R05884, EC 1.17.7.4). Catalysed by 4-hydroxy-3-methylbut-2-en-1-yl diphosphate reductase: BSL82_00950.
Step 8: Isopentenyl diphosphate <=> Dimethylallyl diphosphate. Reaction R01123. No gene is listed for this step.

[Further reactions]
- Acetyl-CoA <=> Acetoacetyl-CoA. 2 Acetyl-CoA <=> CoA + Acetoacetyl-CoA (R00238, EC 2.3.1.9). Catalysed by acetyl-CoA C-acetyltransferase: BSL82_17440, BSL82_04630, BSL82_00850, BSL82_10675, BSL82_11140, BSL82_11605, BSL82_11770.
- 1-Hydroxy-2-methyl-2-butenyl 4-diphosphate => Dimethylallyl diphosphate. Dimethylallyl diphosphate + 2 Oxidized ferredoxin + H2O <=> 1-Hydroxy-2-methyl-2-butenyl 4-diphosphate + 2 Reduced ferredoxin + 2 H+ (R08210, EC 1.17.7.4). Catalysed by 4-hydroxy-3-methylbut-2-en-1-yl diphosphate reductase: BSL82_00950.
- trans,trans-Farnesyl diphosphate => di-trans,poly-cis-Undecaprenyl diphosphate. trans,trans-Farnesyl diphosphate + 8 Isopentenyl diphosphate <=> di-trans,poly-cis-Undecaprenyl diphosphate + 8 Diphosphate (R06447, EC 2.5.1.31). Catalysed by undecaprenyl diphosphate synthase: BSL82_05495.
- trans,trans-Farnesyl diphosphate => all-trans-Octaprenyl diphosphate. trans,trans-Farnesyl diphosphate + 5 Isopentenyl diphosphate <=> all-trans-Octaprenyl diphosphate + 5 Diphosphate (R09248, EC 2.5.1.90). Catalysed by octaprenyl-diphosphate synthase: BSL82_05980.

Name of this pathway: Terpenoid backbone biosynthesis - Tardibacter chloracetimidivorans
KEGG pathway sphj00900
Class: Metabolism > Metabolism of terpenoids and polyketides
